A KEGG organism pathway
Organism: Blautia obeum (Prokaryotes > Bacteria > Clostridia > Blautia)
The steps and any description are KEGG's general ones. This genome's genes are matched to them by orthology.

[Reaction sequence 1 (genes listed for only part of it)]
1) 5-Phospho-alpha-D-ribose 1-diphosphate + L-Glutamine => 5-Phosphoribosylamine. 5-Phosphoribosylamine + Diphosphate + L-Glutamate <=> L-Glutamine + 5-Phospho-alpha-D-ribose 1-diphosphate + H2O (R01072, EC 2.4.2.14). Catalysed by amidophosphoribosyltransferase: CK5_31550.
2) 5-Phosphoribosylamine => 5'-Phosphoribosylglycinamide. ATP + 5-Phosphoribosylamine + Glycine <=> ADP + Orthophosphate + 5'-Phosphoribosylglycinamide (R04144, EC 6.3.4.13). Catalysed by phosphoribosylamine---glycine ligase: CK5_10240.
3) 5'-Phosphoribosylglycinamide => 5'-Phosphoribosyl-N-formylglycinamide. 10-Formyltetrahydrofolate + 5'-Phosphoribosylglycinamide <=> Tetrahydrofolate + 5'-Phosphoribosyl-N-formylglycinamide (R04325, EC 2.1.2.2). Catalysed by phosphoribosylglycinamide formyltransferase 1: CK5_10230.
4) 5'-Phosphoribosyl-N-formylglycinamide => 2-(Formamido)-N1-(5'-phosphoribosyl)acetamidine. ATP + 5'-Phosphoribosyl-N-formylglycinamide + L-Glutamine + H2O <=> ADP + Orthophosphate + 2-(Formamido)-N1-(5'-phosphoribosyl)acetamidine + L-Glutamate (R04463, EC 6.3.5.3). Catalysed by phosphoribosylformylglycinamidine synthase: CK5_21050.
5) 2-(Formamido)-N1-(5'-phosphoribosyl)acetamidine => Aminoimidazole ribotide. ATP + 2-(Formamido)-N1-(5'-phosphoribosyl)acetamidine <=> ADP + Orthophosphate + Aminoimidazole ribotide (R04208, EC 6.3.3.1). Catalysed by phosphoribosylformylglycinamidine cyclo-ligase: CK5_10220.
6) Aminoimidazole ribotide => 5-Carboxyamino-1-(5-phospho-D-ribosyl)imidazole. Reaction R07404. No gene is listed for this step.
7) 5-Carboxyamino-1-(5-phospho-D-ribosyl)imidazole <=> 1-(5-Phospho-D-ribosyl)-5-amino-4-imidazolecarboxylate (R07405, EC 5.4.99.18). Catalysed by 5-(carboxyamino)imidazole ribonucleotide mutase: CK5_10210.
8) 1-(5-Phospho-D-ribosyl)-5-amino-4-imidazolecarboxylate <=> 1-(5'-Phosphoribosyl)-5-amino-4-(N-succinocarboxamide)-imidazole. ATP + 1-(5-Phospho-D-ribosyl)-5-amino-4-imidazolecarboxylate + L-Aspartate <=> ADP + Orthophosphate + 1-(5'-Phosphoribosyl)-5-amino-4-(N-succinocarboxamide)-imidazole (R04591, EC 6.3.2.6). Catalysed by phosphoribosylaminoimidazole-succinocarboxamide synthase: CK5_23060.
9) 1-(5'-Phosphoribosyl)-5-amino-4-(N-succinocarboxamide)-imidazole <=> 1-(5'-Phosphoribosyl)-5-amino-4-imidazolecarboxamide. 1-(5'-Phosphoribosyl)-5-amino-4-(N-succinocarboxamide)-imidazole <=> Fumarate + 1-(5'-Phosphoribosyl)-5-amino-4-imidazolecarboxamide (R04559, EC 4.3.2.2). Catalysed by adenylosuccinate lyase: CK5_21480.
10) 1-(5'-Phosphoribosyl)-5-amino-4-imidazolecarboxamide => 1-(5'-Phosphoribosyl)-5-formamido-4-imidazolecarboxamide. 10-Formyltetrahydrofolate + 1-(5'-Phosphoribosyl)-5-amino-4-imidazolecarboxamide <=> Tetrahydrofolate + 1-(5'-Phosphoribosyl)-5-formamido-4-imidazolecarboxamide (R04560, EC 2.1.2.3). Catalysed by phosphoribosylaminoimidazolecarboxamide formyltransferase / IMP cyclohydrolase: CK5_03150.
11) 1-(5'-Phosphoribosyl)-5-formamido-4-imidazolecarboxamide <=> IMP. IMP + H2O <=> 1-(5'-Phosphoribosyl)-5-formamido-4-imidazolecarboxamide (R01127, EC 3.5.4.10). Catalysed by phosphoribosylaminoimidazolecarboxamide formyltransferase / IMP cyclohydrolase: CK5_03150; IMP cyclohydrolase: CK5_03140.

[Reaction sequence 2 (genes listed for only part of it)]
1) AMP => IMP. Reaction R00181. No gene is listed for this step.
2) IMP => Inosine. Reaction R01126. No gene is listed for this step.
3) From the substrate of step 1: AMP => Adenosine. Reaction R00183. No gene is listed for this step.
4) Adenosine => Inosine. Adenosine + H2O <=> Inosine + Ammonia (R01560, EC 3.5.4.4). Catalysed by purine-nucleoside/S-methyl-5'-thioadenosine phosphorylase / adenosine deaminase: CK5_28810.
5) Inosine <=> Hypoxanthine. Inosine + Orthophosphate <=> Hypoxanthine + alpha-D-Ribose 1-phosphate (R01863, EC 2.4.2.1). Catalysed by purine-nucleoside phosphorylase: CK5_02870; purine-nucleoside/S-methyl-5'-thioadenosine phosphorylase / adenosine deaminase: CK5_28810.
6) Hypoxanthine => Xanthine. Hypoxanthine + NAD+ + H2O <=> Xanthine + NADH + H+ (R01768, EC 1.17.1.4). Catalysed by xanthine dehydrogenase molybdenum-binding subunit: CK5_30710; xanthine dehydrogenase FAD-binding subunit: CK5_30700; xanthine dehydrogenase iron-sulfur-binding subunit: CK5_30690.
7) Xanthine => Urate. Xanthine + NAD+ + H2O <=> Urate + NADH + H+ (R02103, EC 1.17.1.4). Catalysed by xanthine dehydrogenase molybdenum-binding subunit: CK5_30710; xanthine dehydrogenase FAD-binding subunit: CK5_30700; xanthine dehydrogenase iron-sulfur-binding subunit: CK5_30690.

[Reaction sequence 3 (genes listed for only part of it)]
1) IMP => N6-(1,2-Dicarboxyethyl)-AMP. GTP + IMP + L-Aspartate <=> GDP + Orthophosphate + N6-(1,2-Dicarboxyethyl)-AMP (R01135, EC 6.3.4.4). Catalysed by adenylosuccinate synthase: CK5_21490.
2) N6-(1,2-Dicarboxyethyl)-AMP => AMP. N6-(1,2-Dicarboxyethyl)-AMP <=> Fumarate + AMP (R01083, EC 4.3.2.2). Catalysed by adenylosuccinate lyase: CK5_21480.
3) AMP <=> ADP. ATP + AMP <=> 2 ADP (R00127, EC 2.7.4.3). Catalysed by adenylate kinase: CK5_20790.
4) ADP <=> ATP. Reaction R00331. No gene is listed for this step.

[Reaction sequence 4 (genes listed for only part of it)]
1) GMP => Guanosine. Reaction R01227. No gene is listed for this step.
2) Guanosine <=> Guanine. Guanosine + Orthophosphate <=> Guanine + alpha-D-Ribose 1-phosphate (R02147, EC 2.4.2.1). Catalysed by purine-nucleoside phosphorylase: CK5_02870; purine-nucleoside/S-methyl-5'-thioadenosine phosphorylase / adenosine deaminase: CK5_28810.
3) Guanine => Xanthine. Guanine + H2O <=> Xanthine + Ammonia (R01676, EC 3.5.4.3). Catalysed by guanine deaminase: CK5_33210.
4) Xanthine => Urate. Reaction R02103 (CK5_30710, CK5_30700, CK5_30690), as in step 7 of reaction sequence 2.

[Reaction sequence 5 (genes listed for only part of it)]
1) IMP => Xanthosine 5'-phosphate. IMP + NAD+ + H2O <=> Xanthosine 5'-phosphate + NADH + H+ (R01130, EC 1.1.1.205). Catalysed by IMP dehydrogenase: CK5_03130.
2) Xanthosine 5'-phosphate => GMP. Reaction R01230 or R01231. No gene is listed for this step.
3) GMP <=> GDP. ATP + GMP <=> ADP + GDP (R00332, EC 2.7.4.8). Catalysed by guanylate kinase: CK5_25370.
4) GDP <=> GTP. Reaction R00330. No gene is listed for this step.

[Further reactions]
- D-Ribose 5-phosphate => 5-Phospho-alpha-D-ribose 1-diphosphate. ATP + D-Ribose 5-phosphate <=> AMP + 5-Phospho-alpha-D-ribose 1-diphosphate (R01049, EC 2.7.6.1). Catalysed by ribose-phosphate pyrophosphokinase: CK5_02390, CK5_28800.
- 1-(5'-Phosphoribosyl)-5-amino-4-imidazolecarboxamide <=> 5-Amino-4-imidazolecarboxyamide. 1-(5'-Phosphoribosyl)-5-amino-4-imidazolecarboxamide + Diphosphate <=> 5-Amino-4-imidazolecarboxyamide + 5-Phospho-alpha-D-ribose 1-diphosphate (R04378, EC 2.4.2.7). Catalysed by adenine phosphoribosyltransferase: CK5_09240.
- Adenine => Hypoxanthine. Adenine + H2O <=> Hypoxanthine + Ammonia (R01244, EC 3.5.4.2). Catalysed by adenine deaminase: CK5_07260.
- Hypoxanthine => IMP. IMP + Diphosphate <=> Hypoxanthine + 5-Phospho-alpha-D-ribose 1-diphosphate (R01132, EC 2.4.2.8). Catalysed by hypoxanthine phosphoribosyltransferase: CK5_21270.
- Adenine <=> Deoxyadenosine. Deoxyadenosine + Orthophosphate <=> Adenine + 2-Deoxy-D-ribose 1-phosphate (R02557, EC 2.4.2.1). Catalysed by purine-nucleoside phosphorylase: CK5_02870.
- dAMP <=> dADP. ATP + dAMP <=> ADP + dADP (R01547, EC 2.7.4.3). Catalysed by adenylate kinase: CK5_20790.
- Deoxyinosine <=> Hypoxanthine. Deoxyinosine + Orthophosphate <=> Hypoxanthine + 2-Deoxy-D-ribose 1-phosphate (R02748, EC 2.4.2.1). Catalysed by purine-nucleoside phosphorylase: CK5_02870.
- AMP <=> Adenine. AMP + Diphosphate <=> Adenine + 5-Phospho-alpha-D-ribose 1-diphosphate (R00190, EC 2.4.2.7). Catalysed by adenine phosphoribosyltransferase: CK5_09240.
- Adenosine <=> Adenine. Adenosine + Orthophosphate <=> Adenine + alpha-D-Ribose 1-phosphate (R01561, EC 2.4.2.1). Catalysed by purine-nucleoside phosphorylase: CK5_02870; purine-nucleoside/S-methyl-5'-thioadenosine phosphorylase / adenosine deaminase: CK5_28810.
- Xanthine => Xanthosine 5'-phosphate. Xanthosine 5'-phosphate + Diphosphate <=> Xanthine + 5-Phospho-alpha-D-ribose 1-diphosphate (R02142, EC 2.4.2.22, 2.4.2.8). Catalysed by hypoxanthine phosphoribosyltransferase: CK5_21270; xanthine phosphoribosyltransferase: CK5_20980.
- Xanthosine <=> Xanthine. Xanthosine + Orthophosphate <=> Xanthine + alpha-D-Ribose 1-phosphate (R02297, EC 2.4.2.1). Catalysed by purine-nucleoside phosphorylase: CK5_02870.
- Allantoate => (S)-Ureidoglycine. Allantoate + H2O <=> (S)-Ureidoglycine + Ammonia + CO2 (R02423, EC 3.5.3.9). Catalysed by allantoate deiminase: CK5_12130.
- Carbamoyl phosphate => HCO3- + Ammonia. ATP + Ammonia + HCO3- <=> ADP + Carbamoyl phosphate + H2O (R00150, EC 2.7.2.2). Catalysed by carbamate kinase: CK5_17270, CK5_30640.
- ATP => ADP. ATP + H2O <=> ADP + Orthophosphate (R00086, EC 3.6.1.15). Catalysed by nucleoside-triphosphatase: CK5_22810.
- ATP => 3',5'-Cyclic AMP. ATP <=> 3',5'-Cyclic AMP + Diphosphate (R00089, EC 4.6.1.1). Catalysed by adenylate cyclase: CK5_19200.
- ATP => dATP. ATP + Formate <=> dATP + CO2 + H2O (R11634, EC 1.1.98.6). Catalysed by ribonucleoside-triphosphate reductase (formate): CK5_16870, CK5_17250.
- Guanine => GMP. GMP + Diphosphate <=> Guanine + 5-Phospho-alpha-D-ribose 1-diphosphate (R01229, EC 2.4.2.22, 2.4.2.8). Catalysed by hypoxanthine phosphoribosyltransferase: CK5_21270; xanthine phosphoribosyltransferase: CK5_20980.
- dGMP <=> dGDP. ATP + dGMP <=> ADP + dGDP (R02090, EC 2.7.4.8). Catalysed by guanylate kinase: CK5_25370.
- N6-Succino-2-amino-2'-deoxyadenylate => dZMP. N6-Succino-2-amino-2'-deoxyadenylate <=> dZMP + Fumarate (R12851, EC 4.3.2.2). Catalysed by adenylosuccinate lyase: CK5_21480.
- dZMP => dZDP. dZMP + ATP <=> dZDP + ADP (R12852, EC 2.7.4.8). Catalysed by guanylate kinase: CK5_25370.
- Deoxyguanosine <=> Guanine. Deoxyguanosine + Orthophosphate <=> Guanine + 2-Deoxy-D-ribose 1-phosphate (R01969, EC 2.4.2.1). Catalysed by purine-nucleoside phosphorylase: CK5_02870.
- dGTP => Deoxyguanosine. dGTP + H2O <=> Deoxyguanosine + Triphosphate (R01856, EC 3.1.5.1). Catalysed by dGTPase: CK5_30060.
- GTP => Guanosine 3'-diphosphate 5'-triphosphate. ATP + GTP <=> AMP + Guanosine 3'-diphosphate 5'-triphosphate (R00429, EC 2.7.6.5). Catalysed by GTP diphosphokinase / guanosine-3',5'-bis(diphosphate) 3'-diphosphatase: CK5_09250; GTP pyrophosphokinase: CK5_10620, CK5_15320, CK5_26270.
- Guanosine 3'-diphosphate 5'-triphosphate <=> Guanosine 3',5'-bis(diphosphate). Guanosine 3'-diphosphate 5'-triphosphate + H2O <=> Guanosine 3',5'-bis(diphosphate) + Orthophosphate (R03409, EC 3.6.1.11, 3.6.1.40). Catalysed by exopolyphosphatase / guanosine-5'-triphosphate,3'-diphosphate pyrophosphatase: CK5_29930.
- Guanosine 3',5'-bis(diphosphate) <=> GDP. Guanosine 3',5'-bis(diphosphate) + H2O <=> GDP + Diphosphate (R00336, EC 3.1.7.2). Catalysed by GTP diphosphokinase / guanosine-3',5'-bis(diphosphate) 3'-diphosphatase: CK5_09250.
- GTP => 3',5'-Cyclic GMP. GTP <=> 3',5'-Cyclic GMP + Diphosphate (R00434, EC 4.6.1.1). Catalysed by adenylate cyclase: CK5_19200.
- GTP => dGTP. GTP + Formate <=> dGTP + CO2 + H2O (R11633, EC 1.1.98.6). Catalysed by ribonucleoside-triphosphate reductase (formate): CK5_16870, CK5_17250.
- ADP-ribose => D-Ribose 5-phosphate. ADP-ribose + H2O <=> AMP + D-Ribose 5-phosphate (R01054, EC 3.6.1.13, 3.6.1.-). Catalysed by ADP-ribose diphosphatase: CK5_15950.
- alpha-D-Ribose 1-phosphate <=> D-Ribose 5-phosphate (R01057, EC 5.4.2.2, 5.4.2.7). Catalysed by phosphoglucomutase: CK5_21180; phosphopentomutase: CK5_13890.

Name of this pathway: Purine metabolism - Blautia obeum
KEGG pathway rob00230
Class: Metabolism > Nucleotide metabolism

[Modules complete in this genome]
- PRPP biosynthesis, ribose-5P => PRPP (M00005)
